cinnamate esters biosynthesis

Organism: Manihot esculenta
Source: CassavaCyc table of unknown date (computationally predicted pathway/genome database)

Reactions in order:
1. UDP-α-D-glucose + trans-cinnamate => UDP + trans-cinnamoyl-β-D-glucoside (EC 2.4.1.177; CINNAMATE-GLUCOSYLTRANSFERASE-RXN)
   enzyme: trans-cinnamate glucosyltransferase, encoded by Manes.05G116300, Manes.07G073100, Manes.07G073500, Manes.07G076300, Manes.10G034200, Manes.10G077000, Manes.10G077900, Manes.10G078000, Manes.10G078100, Manes.S009000

Genes (10): Manes.05G116300, Manes.07G073100, Manes.07G073500, Manes.07G076300, Manes.10G034200, Manes.10G077000, Manes.10G077900, Manes.10G078000, Manes.10G078100, Manes.S009000

Identifier: PWY-5968
Pathway class: Cinnamate Biosynthesis
Evidence in the reference record: computational

Summary (from the reference record of this pathway):
Fragaria x ananassa fruits accumulate cinnamoyl glucose esters during fruit ripening. These esters may be the precursors of the extensive secondary metabolites that contribute to aroma and flavor of the fully ripe fruits. These glucosides either serves as storage compounds, activated intermediates or as bioactive defense compounds [PMID 17323078]. In Vanilla planifolia cultures, the induction of UDP-glc;trans cinnamic acid glucosyl-transferase happens after 24 hours after being elicited with kinetin [PMID 16668858]. trans-cinnamoyl-β-D-glucoside is an intermediate in the chlorogenic acid biosynthesis of Ipomoea batatas [PMID 6231280].
